Arginine biosynthesis - Shewanella mangrovisoli
KEGG pathway smay00220
Organism: Shewanella mangrovisoli (Prokaryotes > Bacteria > other Gammaproteobacteria > Shewanella)
Projected from a reference pathway through KEGG orthologs, so not all of it need apply to this organism.
Class: Metabolism > Amino acid metabolism

Arginine biosynthesis, ornithine => arginine (module M00844, complete in this genome)
1. Carbamoyl phosphate + L-Ornithine => L-Citrulline. Carbamoyl phosphate + L-Ornithine <=> Orthophosphate + L-Citrulline (R01398, EC 2.1.3.3). Catalysed by ornithine carbamoyltransferase: K0H60_19485.
2. L-Citrulline + L-Aspartate => N-(L-Arginino)succinate. ATP + L-Citrulline + L-Aspartate <=> AMP + Diphosphate + N-(L-Arginino)succinate (R01954, EC 6.3.4.5). Catalysed by argininosuccinate synthase: K0H60_19480.
3. N-(L-Arginino)succinate => L-Arginine + Fumarate. N-(L-Arginino)succinate <=> Fumarate + L-Arginine (R01086, EC 4.3.2.1). Catalysed by argininosuccinate lyase: argH (K0H60_19475).

Arginine biosynthesis, glutamate => acetylcitrulline => arginine (module M00845, partly present)
1. L-Glutamate => N-Acetyl-L-glutamate. Acetyl-CoA + L-Glutamate <=> CoA + N-Acetyl-L-glutamate (R00259, EC 2.3.1.1). Catalysed by amino-acid N-acetyltransferase: argA (K0H60_18910).
2. N-Acetyl-L-glutamate => N-Acetyl-L-glutamate 5-phosphate. ATP + N-Acetyl-L-glutamate <=> ADP + N-Acetyl-L-glutamate 5-phosphate (R02649, EC 2.7.2.8). Catalysed by acetylglutamate kinase: argB (K0H60_19490).
3. N-Acetyl-L-glutamate 5-phosphate => N-Acetyl-L-glutamate 5-semialdehyde. N-Acetyl-L-glutamate 5-semialdehyde + Orthophosphate + NADP+ <=> N-Acetyl-L-glutamate 5-phosphate + NADPH + H+ (R03443, EC 1.2.1.38). Catalysed by N-acetyl-gamma-glutamyl-phosphate reductase: argC (K0H60_19495).
4. N-Acetyl-L-glutamate 5-semialdehyde => N-Acetylornithine. N-Acetylornithine + 2-Oxoglutarate <=> N-Acetyl-L-glutamate 5-semialdehyde + L-Glutamate (R02283, EC 2.6.1.11). Catalysed by acetylornithine/N-succinyldiaminopimelate aminotransferase: K0H60_03360.
5. N-Acetylornithine + Carbamoyl phosphate => N-Acetyl-L-citrulline. Reaction R07245. No gene is listed for this step.
6. N-Acetyl-L-citrulline => L-Citrulline. Reaction R09107. No gene is listed for this step.
7. L-Citrulline + L-Aspartate => N-(L-Arginino)succinate. Reaction R01954 (K0H60_19480), as in step 2 of module M00844.
8. N-(L-Arginino)succinate => L-Arginine + Fumarate. Reaction R01086 (argH), as in step 3 of module M00844.

Ornithine-ammonia cycle (module M00978, partly present)
1. Ammonia => L-Glutamine. ATP + L-Glutamate + Ammonia <=> ADP + Orthophosphate + L-Glutamine (R00253, EC 6.3.1.2). Catalysed by glutamine synthetase: glnA (K0H60_01820), K0H60_15510.
2. L-Glutamine => Carbamoyl phosphate. 2 ATP + L-Glutamine + HCO3- + H2O <=> 2 ADP + Orthophosphate + L-Glutamate + Carbamoyl phosphate (R00575, EC 6.3.5.5). Catalysed by carbamoyl-phosphate synthase large subunit: carB (K0H60_05115); carbamoyl-phosphate synthase small subunit: carA (K0H60_05110).
3. Carbamoyl phosphate => L-Citrulline. Reaction R01398 (K0H60_19485), as in step 1 of module M00844.
4. L-Citrulline => N-(L-Arginino)succinate. Reaction R01954 (K0H60_19480), as in step 2 of module M00844.
5. N-(L-Arginino)succinate => L-Arginine. Reaction R01086 (argH), as in step 3 of module M00844.
6. L-Arginine => CO2 + Ammonia. Reaction R13308. No gene is listed for this step.

Further reactions
- L-Glutamate <=> Ammonia. L-Glutamate + NAD+ + H2O <=> 2-Oxoglutarate + Ammonia + NADH + H+ (R00243, EC 1.4.1.2). Catalysed by glutamate dehydrogenase: K0H60_09250.
- L-Glutamine => Ammonia. L-Glutamine + H2O <=> L-Glutamate + Ammonia (R00256, EC 3.5.1.2, 6.3.5.5). Catalysed by glutaminase: glsB (K0H60_06345); carbamoyl-phosphate synthase large subunit: carB; carbamoyl-phosphate synthase small subunit: carA.
- 2-Oxoglutarate => L-Glutamate. L-Alanine + 2-Oxoglutarate <=> Pyruvate + L-Glutamate (R00258, EC 2.6.1.2). Catalysed by alanine-synthesizing transaminase: K0H60_10770.
- 2-Oxoglutarate => L-Glutamate. L-Aspartate + 2-Oxoglutarate <=> Oxaloacetate + L-Glutamate (R00355, EC 2.6.1.1). Catalysed by aspartate aminotransferase: K0H60_10025.

Compounds on the reference map, across all species
CO2; Ammonia; L-Glutamate; 2-Oxoglutarate; L-Aspartate; L-Arginine; L-Glutamine; L-Ornithine; Urea; Fumarate; Carbamoyl phosphate; L-Citrulline; N-Acetylornithine; N-Acetyl-L-glutamate; Urea-1-carboxylate; N-Acetyl-L-glutamate 5-semialdehyde; N-(L-Arginino)succinate; N-Acetyl-L-glutamate 5-phosphate; N-Acetyl-L-citrulline; LysW-L-glutamate; LysW-L-glutamyl 5-phosphate; LysW-L-glutamate 5-semialdehyde; LysW-L-ornithine

Modules complete in this genome
- Arginine biosynthesis, ornithine => arginine (M00844)

Related pathways
- Citrate cycle (TCA cycle); Pyrimidine metabolism; Alanine, aspartate and glutamate metabolism; Arginine and proline metabolism; D-Amino acid metabolism; Nitrogen metabolism
